Pathway: D-Amino acid metabolism - Nakamurella sp. PAMC28650
KEGG pathway naka00470
Organism: Nakamurella sp. PAMC28650 (Prokaryotes > Bacteria > Actinomycetota > Nakamurella)
Derived from the reference map by orthology, which does not show that the pathway is active here.
Class: Metabolism > Metabolism of other amino acids

[Reactions]
- cis-4-Hydroxy-D-proline => 1-Pyrroline-4-hydroxy-2-carboxylate. cis-4-Hydroxy-D-proline + Acceptor <=> 1-Pyrroline-4-hydroxy-2-carboxylate + Reduced acceptor (R11428, EC 1.5.99.-). Catalysed by D-hydroxyproline dehydrogenase subunit alpha: H7F38_03525.
- 1-Pyrroline-4-hydroxy-2-carboxylate => 2,5-Dioxopentanoate. 1-Pyrroline-4-hydroxy-2-carboxylate + H2O <=> 2,5-Dioxopentanoate + Ammonia (R02280, EC 3.5.4.22). Catalysed by 1-pyrroline-4-hydroxy-2-carboxylate deaminase: H7F38_03495.
- L-Alanine <=> D-Alanine (R00401, EC 5.1.1.1). Catalysed by alanine racemase: alr (H7F38_10405).
- D-Alanine => D-Alanyl-D-alanine. ATP + 2 D-Alanine <=> ADP + Orthophosphate + D-Alanyl-D-alanine (R01150, EC 6.3.2.4). Catalysed by D-alanine-D-alanine ligase: H7F38_03650, H7F38_19470, H7F38_21600.
- D-Glutamine => D-Glutamate. D-Glutamine + H2O <=> D-Glutamate + Ammonia (R01579, EC 3.5.1.2). Catalysed by phosphoribosylformylglycinamidine synthase subunit PurQ / glutaminase: purQ (H7F38_00545).
- D-Glutamate => UDP-N-acetylmuramoyl-L-alanyl-D-glutamate. ATP + UDP-N-acetylmuramoyl-L-alanine + D-Glutamate <=> ADP + Orthophosphate + UDP-N-acetylmuramoyl-L-alanyl-D-glutamate (R02783, EC 6.3.2.9). Catalysed by UDP-N-acetylmuramoylalanine--D-glutamate ligase: murD (H7F38_12765).
- L-Glutamate <=> D-Glutamate (R00260, EC 5.1.1.3). Catalysed by glutamate racemase: H7F38_20685.
- L-Proline <=> D-Proline (R01255, EC 5.1.1.4). Catalysed by proline racemase: H7F38_03530.
- LL-2,6-Diaminoheptanedioate <=> meso-2,6-Diaminoheptanedioate (R02735, EC 5.1.1.7). Catalysed by diaminopimelate epimerase: H7F38_12625.
- meso-2,6-Diaminoheptanedioate => L-Lysine. meso-2,6-Diaminoheptanedioate <=> L-Lysine + CO2 (R00451, EC 4.1.1.20). Catalysed by diaminopimelate decarboxylase: lysA (H7F38_00455), lysA (H7F38_18430).
